Pathway: Inositol phosphate metabolism - Akanthomyces muscarius
KEGG pathway amus00562
Organism: Akanthomyces muscarius (Eukaryotes > Fungi > Ascomycetes > Sordariomycetes)
Genes are placed on KEGG's reference pathway by orthology. The organism may not use every step.
Class: Metabolism > Carbohydrate metabolism

## Inositol phosphate metabolism, PI=> PIP2 => Ins(1,4,5)P3 => Ins(1,3,4,5)P4 (module M00130, partly present)
1. 1-Phosphatidyl-D-myo-inositol => 1-Phosphatidyl-1D-myo-inositol 4-phosphate. ATP + 1-Phosphatidyl-D-myo-inositol <=> ADP + 1-Phosphatidyl-1D-myo-inositol 4-phosphate (R03361, EC 2.7.1.67). Catalysed by phosphatidylinositol 4-kinase A: LMH87_007190; phosphatidylinositol 4-kinase type 2: LMH87_008574; phosphatidylinositol 4-kinase B: LMH87_009860.
2. 1-Phosphatidyl-1D-myo-inositol 4-phosphate => 1-Phosphatidyl-D-myo-inositol 4,5-bisphosphate. ATP + 1-Phosphatidyl-1D-myo-inositol 4-phosphate <=> ADP + 1-Phosphatidyl-D-myo-inositol 4,5-bisphosphate (R03469, EC 2.7.1.68). Catalysed by 1-phosphatidylinositol-4-phosphate 5-kinase: LMH87_003956.
3. 1-Phosphatidyl-D-myo-inositol 4,5-bisphosphate => D-myo-Inositol 1,4,5-trisphosphate. 1-Phosphatidyl-D-myo-inositol 4,5-bisphosphate + H2O <=> D-myo-Inositol 1,4,5-trisphosphate + 1,2-Diacyl-sn-glycerol (R03435, EC 3.1.4.11). Catalysed by phosphatidylinositol phospholipase C, delta: LMH87_003050, LMH87_010307.
4. D-myo-Inositol 1,4,5-trisphosphate => 1D-myo-Inositol 1,3,4,5-tetrakisphosphate. Reaction R03433. No gene is listed for this step.

## Further reactions
  1D-myo-Inositol 3-phosphate => myo-Inositol. 1D-myo-Inositol 3-phosphate + H2O <=> myo-Inositol + Orthophosphate (R01187, EC 3.1.3.25). Catalysed by myo-inositol-1(or 4)-monophosphatase: LMH87_006963.
  1D-myo-Inositol 1,3,4,6-tetrakisphosphate => 1D-myo-Inositol 1,3,4,5,6-pentakisphosphate. ATP + 1D-myo-Inositol 1,3,4,6-tetrakisphosphate <=> ADP + 1D-myo-Inositol 1,3,4,5,6-pentakisphosphate (R03478, EC 2.7.1.140). Catalysed by inositol-polyphosphate multikinase: LMH87_009980.
  1D-myo-Inositol 1,3,4,5,6-pentakisphosphate => Phytic acid. Phytic acid + ADP <=> 1D-myo-Inositol 1,3,4,5,6-pentakisphosphate + ATP (R05202, EC 2.7.1.158). Catalysed by inositol-pentakisphosphate 2-kinase: LMH87_004230.
  1-Phosphatidyl-D-myo-inositol => Inositol 1-phosphate. 1-Phosphatidyl-D-myo-inositol + H2O <=> Inositol 1-phosphate + 1,2-Diacyl-sn-glycerol (R03332, EC 3.1.4.11, 3.1.4.3). Catalysed by phospholipase C: LMH87_001326; phosphatidylinositol phospholipase C, delta: LMH87_003050, LMH87_010307.
  Inositol 1-phosphate => myo-Inositol. Inositol 1-phosphate + H2O <=> myo-Inositol + Orthophosphate (R01185, EC 3.1.3.25). Catalysed by myo-inositol-1(or 4)-monophosphatase: LMH87_006963.
  1-Phosphatidyl-D-myo-inositol => 1-Phosphatidyl-1D-myo-inositol 3-phosphate. ATP + 1-Phosphatidyl-D-myo-inositol <=> ADP + 1-Phosphatidyl-1D-myo-inositol 3-phosphate (R03362, EC 2.7.1.137). Catalysed by phosphatidylinositol 3-kinase: LMH87_002241.
  1-Phosphatidyl-D-myo-inositol 4,5-bisphosphate => 1-Phosphatidyl-1D-myo-inositol 4-phosphate. 1-Phosphatidyl-D-myo-inositol 4,5-bisphosphate + H2O <=> 1-Phosphatidyl-1D-myo-inositol 4-phosphate + Orthophosphate (R04404, EC 3.1.3.36). Catalysed by inositol polyphosphate 5-phosphatase INPP5B/F: LMH87_009298; synaptojanin: LMH87_012154.
  1-Phosphatidyl-1D-myo-inositol 3-phosphate => 1-Phosphatidyl-1D-myo-inositol 3,5-bisphosphate. ATP + 1-Phosphatidyl-1D-myo-inositol 3-phosphate <=> ADP + 1-Phosphatidyl-1D-myo-inositol 3,5-bisphosphate (R05802, EC 2.7.1.150). Catalysed by 1-phosphatidylinositol-3-phosphate 5-kinase: LMH87_006760.
  1-Phosphatidyl-1D-myo-inositol 3,5-bisphosphate => 1-Phosphatidyl-1D-myo-inositol 5-phosphate. 1-Phosphatidyl-1D-myo-inositol 3,5-bisphosphate + H2O <=> 1-Phosphatidyl-1D-myo-inositol 5-phosphate + Orthophosphate (R10928, EC 3.1.3.95). Catalysed by myotubularin-related protein 6/7/8: LMH87_009730.
  Phosphatidylinositol-3,4,5-trisphosphate => 1-Phosphatidyl-1D-myo-inositol 3,4-bisphosphate. Phosphatidylinositol-3,4,5-trisphosphate + H2O <=> 1-Phosphatidyl-1D-myo-inositol 3,4-bisphosphate + Orthophosphate (R09827, EC 3.1.3.36). Catalysed by inositol polyphosphate 5-phosphatase INPP5B/F: LMH87_009298; synaptojanin: LMH87_012154.
  1-Phosphatidyl-1D-myo-inositol 3,5-bisphosphate => 1-Phosphatidyl-1D-myo-inositol 3-phosphate. 1-Phosphatidyl-1D-myo-inositol 3,5-bisphosphate + H2O <=> 1-Phosphatidyl-1D-myo-inositol 3-phosphate + Orthophosphate (R12124, EC 3.1.3.-). Catalysed by phosphatidylinositol 3,5-bisphosphate 5-phosphatase: LMH87_000639.
  1-Phosphatidyl-1D-myo-inositol 4-phosphate => 1-Phosphatidyl-D-myo-inositol. 1-Phosphatidyl-1D-myo-inositol 4-phosphate + H2O <=> 1-Phosphatidyl-D-myo-inositol + Orthophosphate (R11680, EC 3.1.3.-). Catalysed by phosphatidylinositol 4-phosphatase: LMH87_006685.
  myo-Inositol 4-phosphate => myo-Inositol. myo-Inositol 4-phosphate + H2O <=> myo-Inositol + Orthophosphate (R01186, EC 3.1.3.25). Catalysed by myo-inositol-1(or 4)-monophosphatase: LMH87_006963.
  D-myo-Inositol 1,4,5-trisphosphate => 1D-myo-Inositol 1,4,5,6-tetrakisphosphate. ATP + D-myo-Inositol 1,4,5-trisphosphate <=> ADP + 1D-myo-Inositol 1,4,5,6-tetrakisphosphate (R05800, EC 2.7.1.151). Catalysed by inositol-polyphosphate multikinase: LMH87_009980.
  1D-myo-Inositol 1,4,5,6-tetrakisphosphate => 1D-myo-Inositol 1,3,4,5,6-pentakisphosphate. ATP + 1D-myo-Inositol 1,4,5,6-tetrakisphosphate <=> ADP + 1D-myo-Inositol 1,3,4,5,6-pentakisphosphate (R05801, EC 2.7.1.151). Catalysed by inositol-polyphosphate multikinase: LMH87_009980.
  Phytic acid => 1-Diphosinositol pentakisphosphate. ATP + Phytic acid <=> ADP + 1-Diphosinositol pentakisphosphate (R05799, EC 2.7.4.24). Catalysed by inositol-hexakisphosphate/diphosphoinositol-pentakisphosphate 1-kinase: LMH87_006915.
  5-PP-InsP5 => 1D-myo-Inositol 1,5-bis(diphosphate) 2,3,4,6-tetrakisphosphate. ATP + 5-PP-InsP5 <=> ADP + 1D-myo-Inositol 1,5-bis(diphosphate) 2,3,4,6-tetrakisphosphate (R08964, EC 2.7.4.24). Catalysed by inositol-hexakisphosphate/diphosphoinositol-pentakisphosphate 1-kinase: LMH87_006915.
  D-Glucose 6-phosphate <=> 1D-myo-Inositol 3-phosphate (R07324, EC 5.5.1.4). Catalysed by myo-inositol-1-phosphate synthase: LMH87_000900.
